Pathway: Nicotinate and nicotinamide metabolism - Prunus dulcis (almond)
KEGG pathway pdul00760
Organism: Prunus dulcis (almond) (Eukaryotes > Plants > Eudicots > Rose family)
Projected from a reference pathway through KEGG orthologs, so not all of it need apply to this organism.
Class: Metabolism > Metabolism of cofactors and vitamins

NAD biosynthesis, aspartate => quinolinate => NAD (module M00115, complete in this genome)
1) L-Aspartate => Iminoaspartate. L-Aspartate + Oxygen <=> Iminoaspartate + Hydrogen peroxide (R00481, EC 1.4.3.16). Catalysed by L-aspartate oxidase: 117621557.
2) Iminoaspartate => Quinolinate. Quinolinate + 2 H2O + Orthophosphate <=> Iminoaspartate + Glycerone phosphate (R04292, EC 2.5.1.72). Catalysed by quinolinate synthase: 117628549.
3) Quinolinate => Nicotinate D-ribonucleotide. Nicotinate D-ribonucleotide + Diphosphate + CO2 <=> Quinolinate + 5-Phospho-alpha-D-ribose 1-diphosphate (R03348, EC 2.4.2.19). Catalysed by nicotinate-nucleotide pyrophosphorylase (carboxylating): 117637152.
4) Nicotinate D-ribonucleotide <=> Deamino-NAD+. ATP + Nicotinate D-ribonucleotide <=> Diphosphate + Deamino-NAD+ (R03005, EC 2.7.7.1, 2.7.7.18). Catalysed by nicotinamide mononucleotide adenylyltransferase: 117620522, 117624342.
5) Deamino-NAD+ => NAD+. ATP + Deamino-NAD+ + L-Glutamine + H2O <=> AMP + Diphosphate + NAD+ + L-Glutamate (R00257, EC 6.3.5.1). Catalysed by NAD+ synthase (glutamine-hydrolysing): 117629270.

Further reactions
Nicotinate D-ribonucleotide <=> Nicotinate. Nicotinate D-ribonucleotide + Diphosphate + ADP + Orthophosphate <=> Nicotinate + 5-Phospho-alpha-D-ribose 1-diphosphate + ATP + H2O + H+ (R01724, EC 6.3.4.21). Catalysed by nicotinate phosphoribosyltransferase: 117633492.
Nicotinate D-ribonucleotide => Nicotinate D-ribonucleoside. Nicotinate D-ribonucleotide + H2O <=> Nicotinate D-ribonucleoside + Orthophosphate (R03346, EC 3.1.3.5, 3.1.3.-). Catalysed by 5'/3'-nucleotidase: 117615607, 117623170, 117633858; pyrimidine and pyridine-specific 5'-nucleotidase: 117621091.
Nicotinate D-ribonucleoside => Nicotinate. Nicotinate D-ribonucleoside + H2O <=> Nicotinate + D-Ribose (R10046, EC 3.2.2.3). Catalysed by uridine nucleosidase: 117633733, 117634637.
Deamino-NAD+ => Nicotinate D-ribonucleotide. Deamino-NAD+ + H2O <=> AMP + Nicotinate D-ribonucleotide (R03004, EC 3.6.1.22, 3.6.1.9). Catalysed by ectonucleotide pyrophosphatase/phosphodiesterase family member 1/3: 117635585; NAD+ diphosphatase: 117633587; ADP-ribose/NAD+ diphosphatase: 117622376, 117624046, 117624096, 117625079.
NAD+ => Nicotinamide D-ribonucleotide. NAD+ + H2O <=> AMP + Nicotinamide D-ribonucleotide (R00103, EC 3.6.1.22, 3.6.1.9). Catalysed by ectonucleotide pyrophosphatase/phosphodiesterase family member 1/3: 117635585; NAD+ diphosphatase: 117633587; ADP-ribose/NAD+ diphosphatase: 117622376, 117624046, 117624096, 117625079.
Nicotinamide D-ribonucleotide <=> NAD+. ATP + Nicotinamide D-ribonucleotide <=> Diphosphate + NAD+ (R00137, EC 2.7.7.1, 2.7.7.18). Catalysed by nicotinamide mononucleotide adenylyltransferase: 117620522, 117624342.
NAD+ => NADP+. ATP + NAD+ <=> ADP + NADP+ (R00104, EC 2.7.1.23). Catalysed by NAD+ kinase: 117623909, 117623910, 117624104, 117632114.
NAD+ => Nicotinamide. NAD+ + Histone N6-acetyl-L-lysine + H2O <=> Nicotinamide + Histone-L-lysine + O-Acetyl-ADP-ribose + H+ (R10633, EC 2.3.1.286). Catalysed by NAD-dependent protein deacetylase/lipoamidase sirtuin 4: 117626572.
NAD+ => Nicotinamide. NAD+ + Protein N6-acetyl-L-lysine + H2O <=> Nicotinamide + Protein lysine + O-Acetyl-ADP-ribose + H+ (R10634, EC 2.3.1.286). Catalysed by NAD-dependent protein deacetylase/lipoamidase sirtuin 4: 117626572.
Nicotinamide D-ribonucleotide => Nicotinamide-beta-riboside. Nicotinamide D-ribonucleotide + H2O <=> Nicotinamide-beta-riboside + Orthophosphate (R02323, EC 3.1.3.5, 3.1.3.-). Catalysed by 5'/3'-nucleotidase: 117615607, 117623170, 117633858; pyrimidine and pyridine-specific 5'-nucleotidase: 117621091.
Nicotinamide-beta-riboside => Nicotinamide. Nicotinamide-beta-riboside + H2O <=> Nicotinamide + D-Ribose (R01273, EC 3.2.2.3). Catalysed by uridine nucleosidase: 117633733, 117634637.

Compounds on the reference map, across all species
NAD+; NADP+; Pyruvate; Succinate; L-Aspartate; Glycerone phosphate; Fumarate; Nicotinamide; Propanoate; Succinate semialdehyde; Nicotinate; 4-Aminobutanoate; Nicotinamide D-ribonucleotide; Nicotine; Deamino-NAD+; 2,3-Dimethylmaleate; 6-Hydroxynicotinate; (S)-6-Hydroxynicotine; 2,5-Dihydroxypyridine; Nicotinate D-ribonucleotide; 6-Hydroxypseudooxynicotine; Maleic acid; Maleamate; Methylitaconate; 1-Methylnicotinamide; 2-Methyleneglutarate; (R)-6-Hydroxynicotine; 2,6-Dihydroxypyridine; Nicotinamide-beta-riboside; 2,3,6-Trihydroxypyridine; (2R,3S)-2,3-Dimethylmalate; Quinolinate; 6-Oxo-1,4,5,6-tetrahydronicotinate; Nicotinurate; Iminoaspartate; Nicotinate D-ribonucleoside; N1-Methyl-2-pyridone-5-carboxamide; N1-Methyl-4-pyridone-5-carboxamide; 1-Methylpyrrolinium; 2,6-Dihydroxynicotinate; 2,6-Dihydroxypseudooxynicotine; 4-Methylaminobutyrate; 2,6-Dihydroxy-N-methylmyosmine; Blue pigment; 2-Formylglutarate; (R)-Nicotine; (S)-2-(Hydroxymethyl)glutarate; N-Formylmaleamic acid; 4-Oxo-1-(3-pyridyl)-1-butanone; 3-Succinoylpyridine; 6-Hydroxy-3-succinoylpyridine; Pseudooxynicotine; 3,3'-Bipyridine-2,2',5,5',6,6'-hexol; 5-(N-Methyl-4,5-dihydro-1H-pyrrol-2-yl)pyridin-2-ol; N-Methylmyosmine

Modules complete in this genome
NAD biosynthesis, aspartate => quinolinate => NAD (M00115)

Related pathways
Citrate cycle (TCA cycle); Alanine, aspartate and glutamate metabolism; Tryptophan metabolism; Pyruvate metabolism; C5-Branched dibasic acid metabolism; Tropane, piperidine and pyridine alkaloid biosynthesis
